1,2-propanediol degradation in Dorea phocaeensis

Class: Polyol metabolism. Proteins placed by automatic annotation (unreviewed entries).

Member: phosphate propanoyltransferase (EC 2.3.1.222). Genes: G5A66_06085 (A0A850HP55)
  propanoyl-CoA + phosphate = propanoyl phosphate + CoA [RHEA:28046]
